Folate Metabolism in Leucobacter chromiiresistens JG 31
Subsystem of EMBL GEMs Leucobacter chromiiresistens JG 31, a genome-scale metabolic model of Leucobacter chromiiresistens JG 31. It holds 15 reactions and 11 genes.
The model file names no subsystems; reactions are grouped by the subsystem or pathway that their identifiers have in BiGG, VMH, KEGG or MetaCyc, so a group may be only a fragment of its pathway.

- 2-Amino-4-hydroxy-6-(erythro-1,2,3-trihydroxypropyl)dihydropteridine triphosphate + 3 H2O => Dihydroneopterin + 2 H+ + 3 Phosphate in the cytosol. Alkaline phosphatase  Dihydroneopterin (EC 3.1.3.1), encoded by WP_010157453.1.
- NADPH + Folate => 7,8-Dihydrofolate + NADP+ in the cytosol. Folate reductase (EC 1.5.1.3), encoded by WP_010156621.1.
- Glycolaldehyde + H2O + NAD+ => Glycolate + 2 H+ + NADH in the cytosol. Glycolaldehyde dehydrogenase (EC 1.2.1.21), encoded by WP_010154891.1 or WP_010157526.1.
- ATP + 2 Amino 4 hydroxy 6 hydroxymethyl 7 8 dihydropteridine => AMP + H+ + 2 Amino 4 hydroxy 6 hydroxymethyl 7 8 dihydropteridine diphosphate in the cytosol. 2-amino-4-hydroxy-6-hydroxymethyldihydropteridine diphosphokinase, encoded by WP_029608000.1.
- 4-Aminobenzoate + 2 Amino 4 hydroxy 6 hydroxymethyl 7 8 dihydropteridine diphosphate => Dihydropteroate + Diphosphate in the cytosol. Dihydropteroate synthase (EC 2.5.1.15), encoded by WP_029608002.1.
- 5,10-Methylenetetrahydrofolate + NADP+ <=> 5,10-Methenyltetrahydrofolate + NADPH in the cytosol. Methylenetetrahydrofolate dehydrogenase (NADP) (EC 1.5.1.5), encoded by WP_010155043.1.
- H2O + 5,10-Methenyltetrahydrofolate <=> 10-Formyltetrahydrofolate + H+ in the cytosol. Methenyltetrahydrofolate cyclohydrolase (EC 3.5.4.9), encoded by WP_010155043.1.
- 10-Formyltetrahydrofolate + H2O => Formate + H+ + 5,6,7,8-Tetrahydrofolate in the cytosol. Formyltetrahydrofolate deformylase (EC 3.5.1.10), encoded by WP_010155047.1.
- H2O + 5,10-Methenyltetrahydrofolate => 5-Formyltetrahydrofolate + H+ in the cytosol. Tetrahydrofolate aminomethyltransferase (EC 2.1.2.10), no gene assigned.
- 5-Formyltetrahydrofolate + H+ => H2O + 5,10-Methenyltetrahydrofolate in the cytosol. Aminomethyltransferase (EC 2.1.2.10), encoded by WP_010157624.1.
- 5-Formyltetrahydrofolate + ATP => ADP + 5,10-Methenyltetrahydrofolate + Phosphate in the cytosol. 5 formethyltetrahydrofolate cyclo ligase (EC 6.3.3.2), encoded by WP_010156256.1.
- 5,10-Methylenetetrahydrofolate + NAD+ => 5,10-Methenyltetrahydrofolate + NADH in the cytosol. Methylenetetrahydrofolate dehydrogenase  NAD (EC 1.5.1.15), encoded by WP_010155043.1.
- 2 H+ + 5,10-Methylenetetrahydrofolate + NADH => 5-Methyltetrahydrofolate + NAD+ in the cytosol. 5,10-methylenetetrahydrofolate reductase (NADH) (EC 1.5.1.20), encoded by WP_010156647.1.
- H+ + 5,10-Methylenetetrahydrofolate + NADH => 5-Methyltetrahydrofolate + NAD+ in the cytosol. 5,10-methylenetetrahydrofolate reductase (NADH) (EC 1.5.1.20), encoded by WP_010156647.1.
- 2 H+ + 5,10-Methylenetetrahydrofolate + NADPH => 5-Methyltetrahydrofolate + NADP+ in the cytosol. 5 10 methylenetetrahydrofolatereductase  NADPH (EC 1.5.1.20), encoded by WP_010156647.1.

Genes: WP_010157453.1, WP_029608002.1, WP_010156621.1, WP_010157624.1, WP_010156256.1, WP_010155047.1, WP_010154891.1, WP_010157526.1, WP_029608000.1, WP_010155043.1, WP_010156647.1